Organism: Bermanella marisrubri RED65, genome GCF_012295615.1 (Gammaproteobacteria); 1 of 7 orthologous groups of one pathway present.

- DotG, Type IVB secretion/DNA transfer system protein DotG/IcmE, contains pentapeptide repeats (COG1357): HF888_RS01975 (WP_007017938.1, 119 aa), HF888_RS07180 (WP_007017642.1, 363 aa), HF888_RS07185 (WP_007017643.1, 915 aa)
Not found in this genome: DotC (COG6034), DotD (COG6035), DotE (COG6036), DotF (COG6037), DotH (COG6038), DotN (COG6039)

Pathway or system: Type IVB secretion/DNA transfer system.
